Organism: Croceicoccus marinus. Proteins placed by automatic annotation (unreviewed entries).

Sub-pathway: acetoacetate and fumarate from L-phenylalanine
Step 1 of 6: phenylalanine 4-monooxygenase (EC 1.14.16.1). Genes: A9D14_01105 (A0A1Z1FEK3)
  (6R)-L-erythro-5,6,7,8-tetrahydrobiopterin + L-phenylalanine + O2 = (4aS,6R)-4a-hydroxy-L-erythro-5,6,7,8-tetrahydrobiopterin + L-tyrosine [RHEA:20273]

Pathway: L-phenylalanine degradation (amino-acid degradation) in Croceicoccus marinus.
